NAD(+) biosynthesis in Candida maltosa Xu316

Class: Cofactor biosynthesis. Proteins placed by automatic annotation (unreviewed entries).

Sub-pathway: NAD(+) from nicotinamide D-ribonucleotide
Step 1 of 1: nicotinamide-nucleotide adenylyltransferase (EC 2.7.7.1). Genes: G210_3680 (M3J2L4)
  beta-nicotinamide D-ribonucleotide + ATP + H(+) = diphosphate + NAD(+) [RHEA:21360]

Sub-pathway: nicotinate D-ribonucleotide from nicotinate
Step 1 of 1: nicotinate phosphoribosyltransferase (EC 6.3.4.21). Genes: G210_2000 (M3J6D7)
  5-phospho-alpha-D-ribose 1-diphosphate + nicotinate + ATP + H2O = nicotinate beta-D-ribonucleotide + ADP + phosphate + diphosphate [RHEA:36163]

Sub-pathway: quinolinate from L-kynurenine
Step 1 of 3: kynurenine 3-monooxygenase (EC 1.14.13.9). Genes: BNA4 (G210_4504, M3JST5)
  L-kynurenine + NADPH + O2 + H(+) = 3-hydroxy-L-kynurenine + NADP(+) + H2O [RHEA:20545]
Step 2 of 3: kynureninase (EC 3.7.1.3). Genes: BNA5 (G210_5339, M3K4Y2)
  3-hydroxy-L-kynurenine + H2O = 3-hydroxyanthranilate + L-alanine + H(+) [RHEA:25143]
  L-kynurenine + H2O = anthranilate + L-alanine + H(+) [RHEA:16813]
Step 3 of 3: 3-hydroxyanthranilate 3,4-dioxygenase (EC 1.13.11.6). Genes: BNA1 (G210_0869, M3K1G1)
  3-hydroxyanthranilate + O2 = (2Z,4Z)-2-amino-3-carboxymuconate 6-semialdehyde [RHEA:17953]

Sub-pathway: nicotinate D-ribonucleotide from quinolinate
Step 1 of 1: nicotinate-nucleotide diphosphorylase (carboxylating) (EC 2.4.2.19). Genes: G210_4196 (M3JS59)
  nicotinate beta-D-ribonucleotide + CO2 + diphosphate = quinolinate + 5-phospho-alpha-D-ribose 1-diphosphate + 2 H(+) [RHEA:12733]

Sub-pathway: deamido-NAD(+) from nicotinate D-ribonucleotide
Step 1 of 1: nicotinate-nucleotide adenylyltransferase (EC 2.7.7.18); nicotinamide-nucleotide adenylyltransferase (EC 2.7.7.1). Genes: G210_0443 (M3J9X1)
  nicotinate beta-D-ribonucleotide + ATP + H(+) = deamido-NAD(+) + diphosphate [RHEA:22860]
  beta-nicotinamide D-ribonucleotide + ATP + H(+) = diphosphate + NAD(+) [RHEA:21360]

Sub-pathway: NAD(+) from deamido-NAD(+) (L-Gln route)
Step 1 of 1: NAD(+) synthase (glutamine-hydrolyzing) (EC 6.3.5.1). Genes: G210_5501 (M3JFF7)
  deamido-NAD(+) + L-glutamine + ATP + H2O = L-glutamate + AMP + diphosphate + NAD(+) + H(+) [RHEA:24384]
